# Vesicle trafficking > multi-pathway trafficking regulation > target membrane fusion > SNARE membrane fusion complexes > Qc-type SNARE components

Organism: Beta vulgaris subsp. vulgaris
Source: MapMan bin assignment (MapMan store resource 534)

Vesicle trafficking > multi-pathway trafficking regulation > target membrane fusion > SNARE membrane fusion complexes > Qc-type SNARE components > SYP5-group component (2):
bv3_064020_jhch, bv4_089310_kcsr

Vesicle trafficking > multi-pathway trafficking regulation > target membrane fusion > SNARE membrane fusion complexes > Qc-type SNARE components > SYP6-group component (1):
bv2_046190_dhgc

Vesicle trafficking > multi-pathway trafficking regulation > target membrane fusion > SNARE membrane fusion complexes > Qc-type SNARE components > SYP7-group component (3):
bv9_208130_euhx bv1_004330_arou bv7_162350_hsrq

Vesicle trafficking > multi-pathway trafficking regulation > target membrane fusion > SNARE membrane fusion complexes > Qc-type SNARE components > Bs14-group component (2):
bv3_056790_wkqi, bv5_120810_yyzs

Vesicle trafficking > multi-pathway trafficking regulation > target membrane fusion > SNARE membrane fusion complexes > Qc-type SNARE components > SFT12-group component (1):
- bv3_058600_qqfk

Identifier: 22.5.3.1.4
Parent bin: Vesicle trafficking > multi-pathway trafficking regulation > target membrane fusion > SNARE membrane fusion complexes
Child terms with annotated genes: Vesicle trafficking > multi-pathway trafficking regulation > target membrane fusion > SNARE membrane fusion complexes > Qc-type SNARE components > SYP5-group component (2); Vesicle trafficking > multi-pathway trafficking regulation > target membrane fusion > SNARE membrane fusion complexes > Qc-type SNARE components > SYP6-group component (1); Vesicle trafficking > multi-pathway trafficking regulation > target membrane fusion > SNARE membrane fusion complexes > Qc-type SNARE components > SYP7-group component (3); Vesicle trafficking > multi-pathway trafficking regulation > target membrane fusion > SNARE membrane fusion complexes > Qc-type SNARE components > Bs14-group component (2); Vesicle trafficking > multi-pathway trafficking regulation > target membrane fusion > SNARE membrane fusion complexes > Qc-type SNARE components > SFT12-group component (1)
